# Secondary metabolism > phenolics > flavonoid biosynthesis > dihydroflavonols

Organism: Ceratophyllum demersum
Source: MapMan bin assignment (PLAZA 5.0)

Secondary metabolism > phenolics > flavonoid biosynthesis > dihydroflavonols > flavonoid 3'-hydroxylase (1):
CDE04G1329

Secondary metabolism > phenolics > flavonoid biosynthesis > dihydroflavonols > flavonoid 3',5'-hydroxylase (1):
- CDE08G0785

Secondary metabolism > phenolics > flavonoid biosynthesis > dihydroflavonols > flavanone 3-hydroxylase (4):
CDE06G1489, CDE02G1828, CDE05G3201, CDE05G0544

Identifier: 9.2.2.5
Parent bin: Secondary metabolism > phenolics > flavonoid biosynthesis
Child terms with annotated genes: Secondary metabolism > phenolics > flavonoid biosynthesis > dihydroflavonols > flavonoid 3'-hydroxylase (1); Secondary metabolism > phenolics > flavonoid biosynthesis > dihydroflavonols > flavonoid 3',5'-hydroxylase (1); Secondary metabolism > phenolics > flavonoid biosynthesis > dihydroflavonols > flavanone 3-hydroxylase (4)
